Fatty acid beta-oxidation in Actinomycetospora cinnamomea

Class: Lipid metabolism. Proteins placed by automatic annotation (unreviewed entries).

Member: 3-hydroxyacyl-CoA dehydrogenase (EC 1.1.1.35). Genes: C8D89_105259 (A0A2U1FDC1)
  a (3S)-3-hydroxyacyl-CoA + NAD(+) = a 3-oxoacyl-CoA + NADH + H(+) [RHEA:22432]
Other members. Genes: C8D89_11480 (A0A2U1F0V9), C8D89_105279 (A0A2U1FDE0)
